Glycogen biosynthesis in Mycobacterium basiliense

Class: Glycan biosynthesis. Proteins placed by automatic annotation (unreviewed entries).

Member: glucose-1-phosphate adenylyltransferase (EC 2.7.7.27). Genes: glgC_2 (MB901379_03687, A0A3S4BGE8)
  alpha-D-glucose 1-phosphate + ATP + H(+) = ADP-alpha-D-glucose + diphosphate [RHEA:12120]
Member: maltokinase (EC 2.7.1.175). Genes: mak (MB901379_00245, A0A447G8A9)
  D-maltose + ATP = alpha-maltose 1-phosphate + ADP + H(+) [RHEA:31915]
Member: starch synthase (maltosyl-transferring) (EC 2.4.99.16). Genes: glgE (MB901379_03535, A0A3S5CZZ1)
  alpha-maltose 1-phosphate + [(1->4)-alpha-D-glucosyl](n) = [(1->4)-alpha-D-glucosyl](n+2) + phosphate [RHEA:42692]
Other members. Genes: glgB (MB901379_03536, A0A447GHT4)
